Lipoate biosynthesis in Nodularia spumigena UHCC 0039

Genome GCF_003054475.1 (Cyanobacteriota); 3 of 3 orthologous groups present.

- LipA, Lipoate synthase (COG0320; EC 2.8.1.8): BMF81_RS08810 (WP_006197450.1, 306 aa), BMF81_RS22475 (WP_063871915.1, 300 aa)
  [[Fe-S] cluster scaffold protein carrying a second [4Fe-4S](2+) cluster] + N(6)-octanoyl-L-lysyl-[protein] + 2 oxidized [2Fe-2S]-[ferredoxin] + 2 S-adenosyl-L-methionine + 4 H(+) = [[Fe-S] cluster scaffold protein] + N(6)-[(R)-dihydrolipoyl]-L-lysyl-[protein] + 4 Fe(3+) + 2 hydrogen sulfide + 2 5'-deoxyadenosine + 2 L-methionine + 2 reduced [2Fe-2S]-[ferredoxin]
- LipB, Lipoate-protein ligase B (COG0321; EC 2.3.1.181): BMF81_RS13485 (WP_107806462.1, 216 aa)
  octanoyl-[ACP] + L-lysyl-[protein] = N(6)-octanoyl-L-lysyl-[protein] + holo-[ACP] + H(+)
- LplA, Lipoate-protein ligase A (COG0095; EC 6.3.1.20): BMF81_RS04155 (WP_107805934.1, 250 aa)
  L-lysyl-[lipoyl-carrier protein] + (R)-lipoate + ATP = N(6)-[(R)-lipoyl]-L-lysyl-[lipoyl-carrier protein] + AMP + diphosphate + H(+)
